Organism: Prevotella histicola F0411. Proteins placed by automatic annotation (unreviewed entries).

Member: preQ1 synthase (EC 1.7.1.13). Genes: queF (HMPREF9138_00899, G6AFM2)
  7-aminomethyl-7-carbaguanine + 2 NADP(+) = 7-cyano-7-carbaguanine + 2 NADPH + 3 H(+) [RHEA:13409]
Member: tRNA-guanosine(34) preQ1 transglycosylase (EC 2.4.2.29). Genes: tgt (HMPREF9138_00395, G6AE68)
  7-aminomethyl-7-carbaguanine + guanosine(34) in tRNA = 7-aminomethyl-7-carbaguanosine(34) in tRNA + guanine [RHEA:24104]

Pathway: tRNA-queuosine biosynthesis (trna modification) in Prevotella histicola F0411.
